# Phytohormone action > ethylene > biosynthesis

Organism: Tarenaya hassleriana
Source: MapMan bin assignment (PLAZA 5.0)

Phytohormone action > ethylene > biosynthesis > 1-aminocyclopropane-1-carboxylate (ACC) synthase (9):
- THA.LOC104798348
- THA.LOC104811738
- THA.LOC104814722
- THA.LOC104817315
- THA.LOC104819275
- THA.LOC104824936
- THA.LOC104825800
- THA.LOC104825862
- THA.LOC104827602

Phytohormone action > ethylene > biosynthesis > 1-aminocyclopropane-1-carboxylate (ACC) oxidase (5):
THA.LOC104812086, THA.LOC104818598, THA.LOC104801008, THA.LOC104809474, THA.LOC104801879

Phytohormone action > ethylene > biosynthesis > regulatory substrate adaptor of CUL3-BTB E3 ubiquitin ligase (ETO) (4):
- THA.LOC104806614
- THA.LOC104810697
- THA.LOC104823373
- THA.LOC104825987

Identifier: 11.5.1
Parent bin: Phytohormone action > ethylene
Child terms with annotated genes: Phytohormone action > ethylene > biosynthesis > 1-aminocyclopropane-1-carboxylate (ACC) synthase (9); Phytohormone action > ethylene > biosynthesis > 1-aminocyclopropane-1-carboxylate (ACC) oxidase (5); Phytohormone action > ethylene > biosynthesis > regulatory substrate adaptor of CUL3-BTB E3 ubiquitin ligase (ETO) (4)
